Hopanoid biosynthesis in Streptomyces longwoodensis

Class: Secondary metabolite biosynthesis. Proteins placed by automatic annotation (unreviewed entries).

Other members. Genes: AQJ30_14765 (A0A101QXV3), AQJ30_07410 (A0A117QPZ4)
